L-serine biosynthesis in Glaciimonas immobilis

Class: Amino-acid biosynthesis. Proteins placed by automatic annotation (unreviewed entries).

Sub-pathway: L-serine from 3-phospho-D-glycerate
Step 2 of 3: phosphoserine transaminase (EC 2.6.1.52). Genes: serC (HNR39_002152, A0A840RPK9)
  O-phospho-L-serine + 2-oxoglutarate = 3-phosphooxypyruvate + L-glutamate [RHEA:14329]
  4-(phosphooxy)-L-threonine + 2-oxoglutarate = (R)-3-hydroxy-2-oxo-4-phosphooxybutanoate + L-glutamate [RHEA:16573]
Step 3 of 3: phosphoserine phosphatase (EC 3.1.3.3). Genes: HNR39_000239 (A0A840RPJ5)
  O-phospho-L-serine + H2O = L-serine + phosphate [RHEA:21208]
  O-phospho-D-serine + H2O = D-serine + phosphate [RHEA:24873]
